Organism: Polynucleobacter campilacus. Proteins placed by automatic annotation (unreviewed entries).

Sub-pathway: glycine from L-serine
Step 1 of 1: glycine hydroxymethyltransferase (EC 2.1.2.1). Genes: glyA (CBI31_07980, A0A254PVE1)
  (6R)-5,10-methylene-5,6,7,8-tetrahydrofolate + glycine + H2O = (6S)-5,6,7,8-tetrahydrofolate + L-serine [RHEA:15481]

Pathway: glycine biosynthesis (amino-acid biosynthesis) in Polynucleobacter campilacus.
